Protein modification > phosphorylation > TKL protein kinase superfamily > G-Lectin protein kinase families > protein kinase (SD-2)
Solanum lycopersicum, MapMan bin assignment (PLAZA 5.0)

Identifier: 18.4.1.24.2
Parent bin: Protein modification > phosphorylation > TKL protein kinase superfamily > G-Lectin protein kinase families

Genes assigned to this bin (13):
Solyc04g015460.4, Solyc02g072070.4, LOC101249768, LOC101261889, Solyc01g094830.4, LOC101250622, Solyc06g008890.4, LOC101259394, LOC101250670, LOC101257492, Solyc06g036470.3, LOC101262633, LOC101244281
